Pyridoxal 5'-phosphate salvage in Rhizopogon vesiculosus

Class: Cofactor metabolism. Proteins placed by automatic annotation (unreviewed entries).

Other members. Genes: AZE42_00186 (A0A1J8R610)
